Organism: Galdieria sulphuraria
Source: MapMan bin assignment (Mercator4 X4, Ensembl Plants 39)

Genes assigned to this bin (1):
- Gasu_07230 (tRNA-specific adenosine deaminase)

MapMan bin: RNA processing > organelle machineries > RNA modification > tRNA adenine deamination > chloroplast-tRNA adenosine deaminase
Identifier: 16.10.4.2.1
Parent bin: RNA processing > organelle machineries > RNA modification > tRNA adenine deamination
